7 > 10 > 3
Solanum tuberosum, MapMan bin assignment (Mercator4 v7, UniTato)

Identifier: 7.10.3
Parent bin: Coenzyme metabolism > FMN/FAD biosynthesis

Genes assigned to this bin (2):
- Soltu.DM.11G003360
- Soltu.DM.01G044760
